MapMan bin: Protein modification > glycosylation > N-linked glycosylation > DPMS dolichol-phosphate-mannose synthase complex
Species: Gossypium hirsutum
Database: MapMan bin assignment (PLAZA 5.0)
Identifier: 18.1.1.2
Parent bin: Protein modification > glycosylation > N-linked glycosylation
Child terms with annotated genes: Protein modification > glycosylation > N-linked glycosylation > DPMS dolichol-phosphate-mannose synthase complex > catalytic component DPMS1 (4); Protein modification > glycosylation > N-linked glycosylation > DPMS dolichol-phosphate-mannose synthase complex > membrane-anchor component DPMS2 (2); Protein modification > glycosylation > N-linked glycosylation > DPMS dolichol-phosphate-mannose synthase complex > membrane-anchor component DPMS3 (2)

Protein modification > glycosylation > N-linked glycosylation > DPMS dolichol-phosphate-mannose synthase complex > catalytic component DPMS1 (4):
Gohir.D01G091800 Gohir.A02G084400 Gohir.A01G105500 Gohir.D02G100300

Protein modification > glycosylation > N-linked glycosylation > DPMS dolichol-phosphate-mannose synthase complex > membrane-anchor component DPMS2 (2):
- Gohir.A08G154301
- Gohir.D08G175050

Protein modification > glycosylation > N-linked glycosylation > DPMS dolichol-phosphate-mannose synthase complex > membrane-anchor component DPMS3 (2):
Gohir.D07G205600, Gohir.A07G199200
